L-ascorbate biosynthesis via UDP-alpha-D-glucuronate pathway in Notiomystis cincta

Class: Cofactor biosynthesis. Proteins placed by automatic annotation (unreviewed entries).

Sub-pathway: L-ascorbate from UDP-alpha-D-glucuronate
Step 4 of 4: L-gulonolactone oxidase (EC 1.1.3.8). Genes: Gulo (NOTCIN_R09966, A0A7K6V0M1)
  L-gulono-1,4-lactone + O2 = L-ascorbate + H2O2 + H(+) [RHEA:32363]
